Organism: Ardeotis kori. Proteins placed by automatic annotation (unreviewed entries).

Sub-pathway: phosphatidylcholine from phosphocholine
Step 1 of 2: choline-phosphate cytidylyltransferase (EC 2.7.7.15). Genes: Pcyt1b (ARDKOR_R02212, A0A7K8KPL3), Pcyt1a (ARDKOR_R05075, A0A7K8LFJ0)
  phosphocholine + CTP + H(+) = CDP-choline + diphosphate [RHEA:18997]

Not placed at a step:
Other members. Genes: Pemt (ARDKOR_R13712, A0A7K8LD58)

Pathway: phosphatidylcholine biosynthesis (phospholipid metabolism) in Ardeotis kori.
